EMBL GEMs Streptomyces radiopugnans CGMCC 4 3519: Glycolysis / Gluconeogenesis
Organism: Streptomyces radiopugnans CGMCC 4 3519
21 reactions and 28 genes.
The model file names no subsystems; reactions are grouped by the subsystem or pathway that their identifiers have in BiGG, VMH, KEGG or MetaCyc, so a group may be only a fragment of its pathway.

reaction | equation | compartment | EC | gene rule | PMID
ALCD2y: Alcohol dehydrogenase (ethanol, NADP) | Ethanol + Nicotinamide adenine dinucleotide phosphate ⇌ Acetaldehyde + H+ + Nicotinamide adenine dinucleotide phosphate - reduced | cytosol | 1.1.1.1, 1.1.1.184, 1.1.1.2 | WP_093655980.1 | -
ENO: Enolase | D-Glycerate 2-phosphate ⇌ H2O + Phosphoenolpyruvate | cytosol | 4.2.1.11 | WP_093660932.1 | -
PYK: Pyruvate kinase | ADP + H+ + Phosphoenolpyruvate → ATP + Pyruvate | cytosol | 2.7.1.40 | WP_093654686.1 or WP_093655300.1 | -
PPS: Phosphoenolpyruvate synthase | ATP + H2O + Pyruvate → AMP + 2 H+ + Phosphoenolpyruvate + Phosphate | cytosol | 2.7.9.2 | WP_093657901.1 | -
FBA: Fructose-bisphosphate aldolase | D-Fructose 1,6-bisphosphate ⇌ Dihydroxyacetone phosphate + Glyceraldehyde 3-phosphate | cytosol | 4.1.2.13 | WP_093658883.1 or WP_093663065.1 | -
TPI: Triose-phosphate isomerase | Dihydroxyacetone phosphate ⇌ Glyceraldehyde 3-phosphate | cytosol | 5.3.1.1 | WP_093655369.1 or WP_093655371.1 | -
F6PA: Fructose 6-phosphate aldolase | D-Fructose 6-phosphate ⇌ Dihydroxyacetone + Glyceraldehyde 3-phosphate | cytosol | 4.1.2 | - | -
GAPD: Glyceraldehyde-3-phosphate dehydrogenase | Glyceraldehyde 3-phosphate + Nicotinamide adenine dinucleotide + Phosphate ⇌ 3-Phospho-D-glyceroyl phosphate + H+ + Nicotinamide adenine dinucleotide - reduced | cytosol | 1.2.1.59 | WP_093655368.1 or WP_093657335.1 or WP_093658045.1 | -
GAPDi_nadp: Glyceraldehyde-3-phosphate dehydrogenase (NAD(P)+) (phosphorylating) | 3-Phospho-D-glyceroyl phosphate + H+ + Nicotinamide adenine dinucleotide phosphate - reduced → Glyceraldehyde 3-phosphate + Nicotinamide adenine dinucleotide phosphate + Phosphate | cytosol | 1.2.1.59 | WP_093657335.1 | -
PGK: Phosphoglycerate kinase | 3-Phospho-D-glycerate + ATP ⇌ 3-Phospho-D-glyceroyl phosphate + ADP | cytosol | 2.7.2.3 | WP_093655369.1 | -
FBP: Fructose-bisphosphatase | D-Fructose 1,6-bisphosphate + H2O → D-Fructose 6-phosphate + Phosphate | cytosol | 3.1.3.11 | WP_093661179.1 or WP_093661353.1 | -
PGI: Glucose-6-phosphate isomerase | D-Glucose 6-phosphate ⇌ D-Fructose 6-phosphate | cytosol | 5.3.1.9 | WP_093655375.1 | -
GCCc: Glycine-cleavage complex | Nicotinamide adenine dinucleotide + Dihydrolipolprotein → H+ + Nicotinamide adenine dinucleotide - reduced + Lipoylprotein | cytosol | 1.8.1.4 | - | -
HEX1: Hexokinase (D-glucose:ATP) | ATP + D-Glucose → ADP + D-Glucose 6-phosphate + H+ | cytosol | 2.7.1.2 | WP_093655156.1 or WP_093659478.1 or WP_093660234.1 or WP_093663327.1 | -
PEPCK_re: PEPCK re | GTP + Oxaloacetate → CO2 + GDP + Phosphoenolpyruvate | cytosol | 4.1.1.32 | WP_093661725.1 | -
PGM: Phosphoglycerate mutase | D-Glycerate 2-phosphate ⇌ 3-Phospho-D-glycerate | cytosol | 5.4.2.12 | WP_093654508.1 or WP_093658813.1 or WP_093659616.1 or WP_093661632.1 | -
GLBRAN2: 1,4-alpha-glucan branching enzyme (glycogen -> bglycogen) | Glycogen → Branching glycogen | cytosol | 2.4.1.18 | WP_093661848.1 | -
GLDBRAN2: Glycogen debranching enzyme (bglycogen -> glycogen) | Branching glycogen → Glycogen | cytosol | 2.4.1.18 | WP_093661827.1 | -
GLCP: Glycogen phosphorylase | Glycogen + Phosphate → D-Glucose 1-phosphate | cytosol | - | WP_093661840.1 | -
GLGC: Glucose-1-phosphate adenylyltransferase | ATP + D-Glucose 1-phosphate + H+ → ADPglucose + Diphosphate | cytosol | 2.7.7.27 | WP_093658053.1 | -
GLCS1: Glycogen synthase (ADPGlc) | ADPglucose → ADP + Glycogen + H+ | cytosol | 2.4.1.21 | - | -

Genes: WP_093655980.1, WP_093660932.1, WP_093658883.1, WP_093663065.1, WP_093661179.1, WP_093661353.1, WP_093655368.1, WP_093657335.1, WP_093658045.1, WP_093661848.1, WP_093661840.1, WP_093661827.1, WP_093658053.1, WP_093655156.1, WP_093659478.1, WP_093660234.1, WP_093663327.1, WP_093661725.1, WP_093655375.1, WP_093655369.1, WP_093654508.1, WP_093658813.1, WP_093659616.1, WP_093661632.1, WP_093657901.1, WP_093654686.1, WP_093655300.1, WP_093655371.1